# minor CHO metabolism > myo-inositol > inositol phosphatase;redox

Organism: Chlamydomonas reinhardtii
Source: MapMan bin assignment (MapMan 3, JGI v5.5)

minor CHO metabolism > myo-inositol > inositol phosphatase;redox > ascorbate and glutathione (1):
CHLRE_06g278202v5

Parent bin: minor CHO metabolism > myo-inositol
Child terms with annotated genes: minor CHO metabolism > myo-inositol > inositol phosphatase;redox > ascorbate and glutathione (1)
